One subsystem of AGORA2 Sutterella wadsworthensis ERR1204055, a genome-scale metabolic model of Sutterella wadsworthensis ERR1204055, version 2.01: 11 reactions and 11 genes.

reaction | equation | compartment | EC | gene rule | PMID
ATP phosphoribosyltransferase | ATP + 5-Phospho-alpha-D-ribose 1-diphosphate => Diphosphate + 1-(5-Phosphoribosyl)-ATP | cytosol | 2.4.2.17 | ERR1204055.contigs.RAST.CDS.1458 | -
phosphoribosyl-ATP pyrophosphatase | Water + 1-(5-Phosphoribosyl)-ATP => proton + Diphosphate + 1-(5-Phosphoribosyl)-AMP | cytosol | 3.6.1.31 | ERR1204055.contigs.RAST.CDS.1465 and ERR1204055.contigs.RAST.CDS.1465 | -
phosphoribosyl-AMP cyclohydrolase | Water + 1-(5-Phosphoribosyl)-AMP => 1-(5-Phosphoribosyl)-5-[(5-phosphoribosylamino)methylideneamino]imidazole-4-carboxamide | cytosol | 3.5.4.19 | ERR1204055.contigs.RAST.CDS.1465 and ERR1204055.contigs.RAST.CDS.1465 | -
1-(5-phosphoribosyl)-5-[(5-phosphoribosylamino)methylideneamino)imidazole-4-carboxamide isomerase | 1-(5-Phosphoribosyl)-5-[(5-phosphoribosylamino)methylideneamino]imidazole-4-carboxamide <=> 5-[(5-phospho-1-deoxyribulos-1-ylamino)methylideneamino]-1-(5-phosphoribosyl)imidazole-4-carboxamide | cytosol | 5.3.1.16 | ERR1204055.contigs.RAST.CDS.1463 | -
Imidazole-glycerol-3-phosphate synthase | L-glutamine + 5-[(5-phospho-1-deoxyribulos-1-ylamino)methylideneamino]-1-(5-phosphoribosyl)imidazole-4-carboxamide => 5-Amino-1-(5-Phospho-D-ribosyl)imidazole-4-carboxamide + D-erythro-1-(Imidazol-4-yl)glycerol 3-phosphate + L-glutamate + proton | cytosol | 2.4.2.- | ERR1204055.contigs.RAST.CDS.1462 and ERR1204055.contigs.RAST.CDS.1464 | -
imidazoleglycerol-phosphate dehydratase | D-erythro-1-(Imidazol-4-yl)glycerol 3-phosphate => Water + 3-(Imidazol-4-yl)-2-oxopropyl phosphate | cytosol | 4.2.1.19 | ERR1204055.contigs.RAST.CDS.1461 | -
Histidinol-phosphate aminotransferase (EC 2.6.1.9) | 2-Oxoglutarate + L-Histidinol phosphate <=> L-glutamate + 3-(Imidazol-4-yl)-2-oxopropyl phosphate | cytosol | 2.6.1.9 | (ERR1204055.contigs.RAST.CDS.2523 or ERR1204055.contigs.RAST.CDS.1460) and unknown gene | -
histidinol-phosphatase | Water + L-Histidinol phosphate => L-Histidinol + hydrogenphosphate | cytosol | 3.1.3.15 | ERR1204055.contigs.RAST.CDS.1461 | -
L-histidinol:NAD+ oxidoreductase | L-Histidinol + Nicotinamide adenine dinucleotide <=> proton + L-Histidinal + Nicotinamide adenine dinucleotide - reduced | cytosol | - | ERR1204055.contigs.RAST.CDS.1459 | -
L-histidinal:NAD+ oxidoreductase | Water + L-Histidinal + Nicotinamide adenine dinucleotide => 2 proton + L-histidine + Nicotinamide adenine dinucleotide - reduced | cytosol | - | ERR1204055.contigs.RAST.CDS.1459 | -
Imidazole Acetaldeyde Dehydrogenase | Water + imidazole-4-acetaldehyde + Nicotinamide adenine dinucleotide => 2 proton + imidazol-4-ylacetate + Nicotinamide adenine dinucleotide - reduced | cytosol | 1.2.1.3 | ERR1204055.contigs.RAST.CDS.1688 or ERR1204055.contigs.RAST.CDS.1592 | -

Genes: ERR1204055.contigs.RAST.CDS.1458, ERR1204055.contigs.RAST.CDS.1459, ERR1204055.contigs.RAST.CDS.1461, ERR1204055.contigs.RAST.CDS.2523, ERR1204055.contigs.RAST.CDS.1460, ERR1204055.contigs.RAST.CDS.1462, ERR1204055.contigs.RAST.CDS.1464, ERR1204055.contigs.RAST.CDS.1688, ERR1204055.contigs.RAST.CDS.1592, ERR1204055.contigs.RAST.CDS.1465, ERR1204055.contigs.RAST.CDS.1463

Subsystem: Histidine metabolism